KBase model GCF_000009725.1: Glycerolipid metabolism
Organism: Synechocystis sp. PCC 6803
4 reactions and 4 genes.
The model file names no subsystems; reactions are grouped by the subsystem or pathway that their identifiers have in BiGG, VMH, KEGG or MetaCyc, so a group may be only a fragment of its pathway.

1. glycerol:NAD+ 2-oxidoreductase (rxn00762_c0), EC 1.1.1.6
   NAD + Glycerol <=> NADH + H+ + Glycerone  (cytosol)
   Genes: SGL_RS11025
   KEGG R01034

2. ATP:glycerol 3-phosphotransferase (rxn00615_c0), EC 2.7.1.30
   ATP + Glycerol <=> ADP + H+ + Glycerol-3-phosphate  (cytosol)
   Genes: SGL_RS11095
   KEGG R00847

3. Glycerol:NAD+ oxidoreductase (rxn00763_c0), EC 1.1.1.-, 1.1.1.1, 1.1.1.21
   NAD + Glycerol <=> NADH + H+ + D-Glyceraldehyde  (cytosol)
   Genes: SGL_RS18190
   KEGG R01036

4. D-Glyceraldehyde:NAD+ oxidoreductase (rxn01286_c0), EC 1.2.1.3
   H2O + NAD + D-Glyceraldehyde => NADH + 2 H+ + Glycerate  (cytosol)
   Genes: SGL_RS15360
   KEGG R01752

Genes: SGL_RS11025, SGL_RS11095, SGL_RS18190, SGL_RS15360